A KEGG organism pathway
Organism: Camelus ferus (Wild Bactrian camel) (Eukaryotes > Animals > Mammals > Artiodactyla)
Derived from the reference map by orthology, which does not show that the pathway is active here.

Reaction sequence 1:
Step 1: Dolichyl phosphate D-mannose + [Protein]-L-serine => (Man)1 (Ser/Thr)1. Dolichyl phosphate D-mannose + [Protein]-L-serine <=> Dolichyl phosphate + G13027 (R07620, EC 2.4.1.109). Catalysed by dolichyl-phosphate-mannose-protein mannosyltransferase: POMT2 (102514392), POMT1 (102521239).
Step 2: (Man)1 (Ser/Thr)1 => (GlcNAc)1 (Man)1 (Ser/Thr)1. UDP-N-acetyl-D-glucosamine + G13027 <=> UDP + G13087 (R11407, EC 2.4.1.312). Catalysed by protein O-mannose beta-1,4-N-acetylglucosaminyltransferase: POMGNT2 (102524427).
Step 3: (GlcNAc)1 (Man)1 (Ser/Thr)1 => O-mannose core M3. G13087 + UDP-N-acetyl-D-galactosamine <=> O-mannose core M3 + UDP (R12292, EC 2.4.1.313). Catalysed by beta-1,3-N-acetylgalactosaminyltransferase 2: B3GALNT2 (102506122), 102522922.
Step 4: O-mannose core M3 => Phospho-core M3. O-mannose core M3 + ATP <=> Phospho-core M3 + ADP (R12293, EC 2.7.1.183). Catalysed by glycoprotein-mannosyl O6-kinase: POMK (116660062).
Step 5: New starting compound: CTP + D-Ribitol 5-phosphate => CDP-ribitol. CTP + D-Ribitol 5-phosphate <=> Diphosphate + CDP-ribitol (R02921, EC 2.7.7.40). Catalysed by D-ribitol-5-phosphate cytidylyltransferase: CRPPA (102513861).
Step 6: CDP-ribitol + Phospho-core M3 => (GalNAc)1 (GlcNAc)1 (Man)1 (Rib-ol)1 (P)2 (Ser/Thr)1. Phospho-core M3 + CDP-ribitol <=> G13093 + CMP (R12294, EC 2.7.8.-). Catalysed by fukutin: FKTN (102516166).
Step 7: (GalNAc)1 (GlcNAc)1 (Man)1 (Rib-ol)1 (P)2 (Ser/Thr)1 => (GalNAc)1 (GlcNAc)1 (Man)1 (Rib-ol)2 (P)3 (Ser/Thr)1. G13093 + CDP-ribitol <=> G13094 + CMP (R12295, EC 2.7.8.-). Catalysed by fukutin-related protein: FKRP (102516315).
Step 8: (GalNAc)1 (GlcNAc)1 (Man)1 (Rib-ol)2 (P)3 (Ser/Thr)1 => (GalNAc)1 (GlcNAc)1 (Man)1 (Rib-ol)2 (Xyl)1 (P)3 (Ser/Thr)1. UDP-D-xylose + G13094 <=> UDP + G13095 (R12244, EC 2.4.2.61). Catalysed by alpha-dystroglycan beta1,4-xylosyltransferase: RXYLT1 (102515986).
Step 9: (GalNAc)1 (GlcNAc)1 (Man)1 (Rib-ol)2 (Xyl)1 (P)3 (Ser/Thr)1 => (GalNAc)1 (GlcA)1 (GlcNAc)1 (Man)1 (Rib-ol)2 (Xyl)1 (P)3 (Ser/Thr)1. G13095 + UDP-D-glucuronate <=> G13096 + UDP (R12296, EC 2.4.1.-). Catalysed by beta-1,4-glucuronyltransferase 1: B4GAT1 (102509238).
Step 10: (GalNAc)1 (GlcA)1 (GlcNAc)1 (Man)1 (Rib-ol)2 (Xyl)1 (P)3 (Ser/Thr)1 => (GalNAc)1 (GlcA)1 (GlcNAc)1 (Man)1 (Rib-ol)2 (Xyl)2 (P)3 (Ser/Thr)1. G13096 + UDP-D-xylose <=> G13097 + UDP (R12297, EC 2.4.2.-). Catalysed by glycosyltransferase-like protein LARGE: LARGE2 (102516871), LARGE1 (102518021).
Step 11: (GalNAc)1 (GlcA)1 (GlcNAc)1 (Man)1 (Rib-ol)2 (Xyl)2 (P)3 (Ser/Thr)1 => (GalNAc)1 (GlcA)2 (GlcNAc)1 (Man)1 (Rib-ol)2 (Xyl)2 (P)3 (Ser/Thr)1. G13097 + UDP-D-glucuronate <=> G13098 + UDP (R12298, EC 2.4.1.-). Catalysed by glycosyltransferase-like protein LARGE: LARGE2, LARGE1.

Further reactions:
* (Man)1 (Ser/Thr)1 => (GlcNAc)1 (Man)1 (Ser/Thr)1. UDP-N-acetyl-D-glucosamine + G13027 <=> UDP + G13026 (R07619, EC 2.4.1.-). Catalysed by beta-1,2-N-acetylglucosaminyltransferase: POMGNT1 (102505424).
* (GlcNAc)1 (Man)1 (Ser/Thr)1 => (GlcNAc)2 (Man)1 (Ser/Thr)1. UDP-N-acetyl-D-glucosamine + G13026 <=> UDP + G13028 (R07621, EC 2.4.1.-). Catalysed by mannosyl alpha-1,6-glycoprotein beta-1,6-N-acetyl-glucosaminyltransferase, isozyme B: MGAT5B (102515392).

Other genes on the map:
* B3GAT1 (102505052): galactosylgalactosylxylosylprotein 3-beta-glucuronosyltransferase 1 isoform X1 [K00735; EC 2.4.1.135]
* ST3GAL3 (102517093): CMP-N-acetylneuraminate-beta-1,4-galactoside alpha-2,3-sialyltransferase isoform X5 [K00781; EC 2.4.3.6]
* FUT9 (102504781): alpha-(1,3)-fucosyltransferase 9 [K03663; EC 2.4.1.152]
* FUT4 (102516764): alpha-(1,3)-fucosyltransferase 4 [K07632; EC 2.4.1.-]
* B4GALT1 (102517623): beta-1,4-galactosyltransferase 1 [K07966; EC 2.4.1.22, 2.4.1.90, 2.4.1.38, 2.4.1.-]
* B4GALT2 (102516080): beta-1,4-galactosyltransferase 2 [K07967; EC 2.4.1.22, 2.4.1.90, 2.4.1.38, 2.4.1.-]
* B4GALT3 (102523348): beta-1,4-galactosyltransferase 3 [K07968; EC 2.4.1.90, 2.4.1.38, 2.4.1.-]
* CHST10 (102504371): carbohydrate sulfotransferase 10 isoform X2 [K09674; EC 2.8.2.-]
* B3GAT2 (102503662): galactosylgalactosylxylosylprotein 3-beta-glucuronosyltransferase 2 [K10157; EC 2.4.1.135]

The pathway described above: Mannose type O-glycan biosynthesis - Camelus ferus (Wild Bactrian camel)
KEGG pathway cfr00515
Class: Metabolism > Glycan biosynthesis and metabolism

Biosynthesis of mammalian O-mannosyl glycans is initiated by the transfer of mannose from mannose-P-Dol to serine or threonine residue, followed by extensions with N-acetylglucosamine (GlcNAc) and galactose (Gal) to generate core M1, M2 and M3 glycans. Core M1 and M2 glycans can then be further attached by fucose residues, sialic acid terminals and sulfatded glucuroinc acid terminals. Core M3 glycan is involved in the synthesis of alpha-dystroglycan, a heavily glycosylated protein found in muscle and brain tissues. Core M3 glycan contains a tandem repeat of ribitol 5-phosphate (Rbo5P) and -alpha3-GlcA-beta3-Xyl- repeating structures. Defects of genes encoding core glycans and modified core M3 glycans are associated with various congenital diseases, such as muscular dystrophies caused by reduced O-mannosylation of alpha-dystroglycan in skeletal muscles.

Modules complete in this genome:
* O-glycan biosynthesis, mannose type (core M3) (M00872)
